Pathway: Lysosome - Vibrio neocaledonicus
KEGG pathway vnl04142
Organism: Vibrio neocaledonicus (Prokaryotes > Bacteria > other Gammaproteobacteria > Vibrio)
Projected from a reference pathway through KEGG orthologs, so not all of it need apply to this organism.
Only part of this genome's gene assignments is listed here.
Class: Cellular Processes > Transport and catabolism

Lysosomes are membrane-delimited organelles in animal cells serving as the cell's main digestive compartment to which all sorts of macromolecules are delivered for degradation. They contain more than 40 hydrolases in an acidic environment (pH of about 5). After synthesis in the ER, lysosomal enzymes are decorated with mannose-6-phosphate residues, which are recognized by mannose-6-phosphate receptors in the trans-Golgi network. They are packaged into clathrin-coated vesicles and are transported to late endosomes. Substances for digestion are acquired by the lysosomes via a series of processes including endocytosis, phagocytosis, and autophagy.

Genes
* D3H41_20840: glycoside hydrolase family 2 protein [K01192; EC 3.2.1.25]
* D3H41_03885: beta-N-acetylhexosaminidase [K12373; EC 3.2.1.52]
* D3H41_13440: beta-hexosaminidase [K12373; EC 3.2.1.52]
